MapMan bin: RNA biosynthesis > transcriptional regulation > MYB  transcription factor superfamily > transcription factor (REVEILLE)
Species: Helianthus annuus
Database: MapMan bin assignment (PLAZA 5.0)
Identifier: 15.5.2.4
Parent bin: RNA biosynthesis > transcriptional regulation > MYB  transcription factor superfamily

Genes assigned to this bin (13):
- HanXRQChr03g0064181
- HanXRQChr05g0129261
- HanXRQChr07g0195691
- HanXRQChr09g0264401
- HanXRQChr09g0264411
- HanXRQChr12g0365781
- HanXRQChr12g0381101
- HanXRQChr14g0462561
- HanXRQChr15g0482371
- HanXRQChr15g0489571
- HanXRQChr15g0489581
- HanXRQChr16g0521811
- HanXRQChr16g0532271
